One subsystem of EMBL GEMs Carnobacterium mobile DSM 4848 MT37L, a genome-scale metabolic model of Carnobacterium mobile DSM 4848 MT37L: 28 reactions and 9 genes.
The model file names no subsystems; reactions are grouped by the subsystem or pathway that their identifiers have in BiGG, VMH, KEGG or MetaCyc, so a group may be only a fragment of its pathway.

reaction | equation | compartment | EC | gene rule | PMID
Arsenate reductase | Arsenate + 2 Reduced glutathione => Arsenite + Oxidized glutathione + H2O | cytosol | 1.20.4.1 | WP_035032155.1 | -
Calcium / sodium antiporter (1:1) | Calcium [cytosol] + Sodium [periplasm] <=> Sodium [cytosol] + Calcium [periplasm] | several | - | - | -
Chloride transport out via proton antiport (2:1) (periplasm) | H+ [cytosol] + 2 Chloride [periplasm] => 2 Chloride [cytosol] + H+ [periplasm] | several | - | WP_035032299.1 | -
FMNH2-dependent monooxygenase (methanesulfonate) | Reduced FMN + Methanesulfonate + O2 => Formaldehyde + FMN + H+ + H2O + Sulfite | cytosol | 1.14.14.5 | - | -
Iron (+2) transport in via permease (no H+) | Fe2+ [periplasm] => Fe2+ [cytosol] | several | - | WP_035030908.1 | -
Fe-enterobactin transport via ABC system (periplasm) | ATP [cytosol] + H2O [cytosol] + Fe-enterobactin [periplasm] => ADP [cytosol] + Fe-enterobactin [cytosol] + H+ [cytosol] + Phosphate [cytosol] | several | 3.6.3.34 | - | -
Fe-enterobactin reduction (Fe(III)-unloading) | FADH2 + 2 Fe-enterobactin => 2 Enterochelin + FAD + 2 Fe2+ + 2 H+ | cytosol | - | - | -
Glycosyl transferase | Enterochelin + UDPglucose => H+ + UDP + Enterobactin monoglycosylated | cytosol | - | - | -
Glycosyl transferase | UDPglucose + Enterobactin monoglycosylated => H+ + UDP + Salmochelin-S4 | cytosol | - | - | -
Enterochelin transport (secretion periplasm) | Enterochelin [periplasm] + H+ [periplasm] => H+ [cytosol] + Enterochelin [extracellular space] | several | - | - | -
Potassium transport in via proton symport (periplasm) | H+ [periplasm] + Potassium [periplasm] => H+ [cytosol] + Potassium [cytosol] | several | - | WP_035032169.1 | -
Magnesium (Mg+2) ABC transporter (ubtake, periplasm) | ATP [cytosol] + H2O [cytosol] + Magnesium [periplasm] => ADP [cytosol] + H+ [cytosol] + Magnesium [cytosol] + Phosphate [cytosol] | several | 3.6.3.2 | WP_035029424.1 or WP_035032057.1 or WP_035032108.1 | -
Manganese transport in via permease (no H+) | Mn2+ [periplasm] => Mn2+ [cytosol] | several | - | WP_035030908.1 | -
Sodium transport out via proton antiport (cytoplasm to periplasm) | Sodium [cytosol] + H+ [periplasm] => H+ [cytosol] + Sodium [periplasm] | several | - | WP_035032546.1 | -
Ammonia reversible transport (periplasm) | Ammonium [periplasm] <=> Ammonium [cytosol] | several | - | none (spontaneous) | -
NO transport (diffusion) | Nitric oxide [periplasm] <=> Nitric oxide [cytosol] | several | - | none (spontaneous) | -
Salmochelin S4 transport secretion periplasm | H+ [periplasm] + Salmochelin-S4 [periplasm] => H+ [cytosol] + Salmochelin-S4 [extracellular space] | several | - | - | -
Sulfate transport in via proton symport (periplasm to cytoplasm) | H+ [periplasm] + Sulfate [periplasm] => H+ [cytosol] + Sulfate [cytosol] | several | - | - | -
Cadmium (Cd+2) ABC transporter (periplasm) | ATP [cytosol] + Cadmium [cytosol] + H2O [cytosol] => ADP [cytosol] + H+ [cytosol] + Phosphate [cytosol] + Cadmium [periplasm] | several | 3.6.3.46 | WP_035031350.1 | -
Cadmium (+2) transport in via permease (no H+) | Cadmium [periplasm] => Cadmium [cytosol] | several | - | WP_035030908.1 | -
Cobalt (Co+2) ABC transporter (periplasm) | ATP [cytosol] + Co2+ [cytosol] + H2O [cytosol] => ADP [cytosol] + H+ [cytosol] + Phosphate [cytosol] + Co2+ [periplasm] | several | - | WP_035031350.1 | -
Cobalt transport in via permease (no H+) | Co2+ [periplasm] => Co2+ [cytosol] | several | - | WP_035030908.1 | -
Copper (Cu+2) ABC transporter (periplasm) | ATP [cytosol] + Cu2+ [cytosol] + H2O [cytosol] => ADP [cytosol] + H+ [cytosol] + Phosphate [cytosol] + Cu2+ [periplasm] | several | 3.6.3.4 | WP_035031350.1 | -
Copper transport in via permease (no H+) | Cu2+ [periplasm] => Cu2+ [cytosol] | several | - | WP_035030908.1 | -
Nickle (Ni+2) ABC transporter (periplasm) | ATP [cytosol] + H2O [cytosol] + Nickel [cytosol] => ADP [cytosol] + H+ [cytosol] + Phosphate [cytosol] + Nickel [periplasm] | several | 3.6.3.24 | WP_035031350.1 | -
Nickel transport via ABC system (uptake, periplasm) | ATP [cytosol] + H2O [cytosol] + Nickel [periplasm] => ADP [cytosol] + H+ [cytosol] + Nickel [cytosol] + Phosphate [cytosol] | several | 3.6.3.24 | WP_035029424.1 | -
Zinc (Zn+2) ABC transporter, efflux (periplasm) | ATP [cytosol] + H2O [cytosol] + Zinc [cytosol] => ADP [cytosol] + H+ [cytosol] + Phosphate [cytosol] + Zinc [periplasm] | several | 3.6.3.5 | WP_035031350.1 | -
Zinc transport in via permease (no H+) | Zinc [periplasm] => Zinc [cytosol] | several | - | WP_035030908.1 | -

Subsystem: Inorganic Ion Transport and Metabolism